One subsystem of EMBL GEMs Caldisericum exile AZM16c01, a genome-scale metabolic model of Caldisericum exile AZM16c01: 3 reactions and 1 gene.
The model file names no subsystems; reactions are grouped by the subsystem or pathway that their identifiers have in BiGG, VMH, KEGG or MetaCyc, so a group may be only a fragment of its pathway.

1. Glucan hydrolysis by beta-1,4- and beta-1,3 glucosidase
   249 H2O + Beta-1,3/1,4-glucan (Barley, n=1500, Glc beta1->3,4 Glc) => 250 Beta-1,3/1,4-glucan (Barley, n=6, Glc beta1->3,4 Glc)  (extracellular space)
   Genes: WP_014452592.1

2. Glucan hydrolysis by beta-1,4- and beta-1,3 glucosidase
   309 H2O + Beta-1,3/1,4-glucan (Barley, n=1500, Glc beta1->3,4 Glc) => 180 Beta-1,3/1,4-glucan (Barley, n=4, Glc beta1->3,4 Glc) + 130 Beta-1,3/1,4-glucan (Barley, n=6, Glc beta1->3,4 Glc)  (extracellular space)
   Genes: WP_014452592.1

3. Glucan hydrolysis by beta-1,4- and beta-1,3 glucosidase
   374 H2O + Beta-1,3/1,4-glucan (Barley, n=1500, Glc beta1->3,4 Glc) => 375 Beta-1,3/1,4-glucan (Barley, n=4, Glc beta1->3,4 Glc)  (extracellular space)
   Genes: WP_014452592.1

Subsystem: Glucan Metabolism